EMBL GEMs Lactobacillus hokkaidonensis JCM 18461 LOOC260: Butanoate metabolism
Organism: Lactobacillus hokkaidonensis JCM 18461 LOOC260
5 reactions and 3 genes.
The model file names no subsystems; reactions are grouped by the subsystem or pathway that their identifiers have in BiGG, VMH, KEGG or MetaCyc, so a group may be only a fragment of its pathway.

1. Acetoin dehydrogenase (ACTD), EC 1.1.1.303
   Nicotinamide adenine dinucleotide + R Acetoin => H+ + Nicotinamide adenine dinucleotide - reduced + Diacetyl  (cytosol)
   Genes: WP_041093191.1

2. Acetoin dehydrogenase (ACTDa)
   Nicotinamide adenine dinucleotide phosphate + R Acetoin => H+ + Nicotinamide adenine dinucleotide phosphate - reduced + Diacetyl  (cytosol)
   Genes: WP_041093191.1

3. Butyrate kinase (BUTKr), EC 2.7.2.7
   ATP + Butyrate (n-C4:0) => ADP + Butanoyl phosphate  (cytosol)

4. Phosphate butyryltransferase (PBUTT), EC 2.3.1.19
   Butanoyl-CoA + Phosphate <=> Coenzyme A + Butanoyl phosphate  (cytosol)
   Genes: WP_041094234.1

5. HCO3 equilibration reaction (HCO3E), EC 4.2.1.1
   CO2 + H2O <=> H+ + Bicarbonate  (cytosol)
   Genes: WP_041093244.1 (can also be spontaneous)